Redox homeostasis > ascorbate-based redox regulation
Sequoiadendron giganteum, MapMan bin assignment (PLAZA 5.0)

Identifier: 10.5
Parent bin: Redox homeostasis
Child terms with annotated genes: Redox homeostasis > ascorbate-based redox regulation > ascorbate peroxidase (APX) (6); Redox homeostasis > ascorbate-based redox regulation > monodehydroascorbate reductase (MDAR) (2); Redox homeostasis > ascorbate-based redox regulation > dehydroascorbate reductase (DHAR) (2); Redox homeostasis > ascorbate-based redox regulation > glutathione reductase (GR) (2); Redox homeostasis > ascorbate-based redox regulation > cyt-b561 electron shuttle hemoprotein (CYBASC) (7); Redox homeostasis > ascorbate-based redox regulation > ascorbate metabolism (57)

Redox homeostasis > ascorbate-based redox regulation > ascorbate peroxidase (APX) (6):
SEGI_08847, SEGI_24424, SEGI_27836, SEGI_28966, SEGI_35227, SEGI_36731

Redox homeostasis > ascorbate-based redox regulation > monodehydroascorbate reductase (MDAR) (2):
SEGI_06648, SEGI_40440

Redox homeostasis > ascorbate-based redox regulation > dehydroascorbate reductase (DHAR) (2):
SEGI_11009, SEGI_31569

Redox homeostasis > ascorbate-based redox regulation > glutathione reductase (GR) (2):
SEGI_06146, SEGI_33820

Redox homeostasis > ascorbate-based redox regulation > cyt-b561 electron shuttle hemoprotein (CYBASC) (7):
SEGI_05958, SEGI_09654, SEGI_15889, SEGI_25555, SEGI_27386, SEGI_33612, SEGI_41072

Redox homeostasis > ascorbate-based redox regulation > ascorbate metabolism (57):
SEGI_22021, SEGI_36926, SEGI_16872, SEGI_25647, SEGI_05074, SEGI_00413, SEGI_18350, SEGI_15687, SEGI_09990, SEGI_17001, SEGI_05236, SEGI_22842, SEGI_01780, SEGI_34991, SEGI_15570, SEGI_34740, SEGI_36513, SEGI_02017, SEGI_41096, SEGI_07508, SEGI_28109, SEGI_02531, SEGI_40514, SEGI_00743, SEGI_23243,
SEGI_40114, SEGI_15771, SEGI_32637, SEGI_39713, SEGI_14903, SEGI_39399, SEGI_04193, SEGI_34721, SEGI_00590, SEGI_35363, SEGI_21721, SEGI_11924, SEGI_01740, SEGI_02672, SEGI_11079, SEGI_25688, SEGI_30634, SEGI_08224, SEGI_05506, SEGI_18212, SEGI_38430, SEGI_40197, SEGI_09404, SEGI_22934, SEGI_18245,
SEGI_40923, SEGI_25311, SEGI_28357, SEGI_18831, SEGI_01551, SEGI_09284, SEGI_20564
